Malonyl-CoA biosynthesis in Breznakia blatticola

Class: Lipid metabolism. Proteins placed by automatic annotation (unreviewed entries).

Sub-pathway: malonyl-CoA from acetyl-CoA
Step 1 of 1: biotin carboxylase (EC 6.3.4.14). Genes: EDD63_1333 (A0A4R7ZI46)
  N(6)-biotinyl-L-lysyl-[protein] + hydrogencarbonate + ATP = N(6)-carboxybiotinyl-L-lysyl-[protein] + ADP + phosphate + H(+) [RHEA:13501]
Step 1 of 1: acetyl-CoA carboxytransferase (EC 2.1.3.15). Genes: accA (EDD63_1335, A0A4R7ZC19), accD (EDD63_1334, A0A4R7ZEP7)
  N(6)-carboxybiotinyl-L-lysyl-[protein] + acetyl-CoA = N(6)-biotinyl-L-lysyl-[protein] + malonyl-CoA [RHEA:54728]
